A KEGG organism pathway
Organism: Methylomarinum roseum (Prokaryotes > Bacteria > other Gammaproteobacteria > Methylomarinum)
Derived from the reference map by orthology, which does not show that the pathway is active here.

## Reaction sequence 1
1. D-Fructose 6-phosphate <=> D-Mannose 6-phosphate. D-Mannose 6-phosphate <=> D-Fructose 6-phosphate (R00772, EC 5.3.1.8). Catalysed by mannose-1-phosphate guanylyltransferase / mannose-6-phosphate isomerase: Q9L42_003080.
2. D-Mannose 6-phosphate <=> D-Mannose 1-phosphate (R01818, EC 5.4.2.8). Catalysed by phosphomannomutase: cpsG (Q9L42_006625); phosphomannomutase / phosphoglucomutase: Q9L42_006065.
3. D-Mannose 1-phosphate => GDP-mannose. GTP + D-Mannose 1-phosphate <=> Diphosphate + GDP-mannose (R00885, EC 2.7.7.13). Catalysed by mannose-1-phosphate guanylyltransferase / mannose-6-phosphate isomerase: Q9L42_003080.

## Reaction sequence 2
1. GDP-mannose => GDP-4-dehydro-6-deoxy-D-mannose. GDP-mannose <=> GDP-4-dehydro-6-deoxy-D-mannose + H2O (R00888, EC 4.2.1.47). Catalysed by GDPmannose 4,6-dehydratase: gmd (Q9L42_011495).
2. GDP-4-dehydro-6-deoxy-D-mannose => GDP-L-fucose. GDP-L-fucose + NADP+ <=> GDP-4-dehydro-6-deoxy-D-mannose + NADPH + H+ (R05692, EC 1.1.1.271). Catalysed by GDP-L-fucose synthase: Q9L42_011500.

## Further reactions
* D-Fructose => D-Fructose 6-phosphate. ATP + D-Fructose <=> ADP + D-Fructose 6-phosphate (R00760, EC 2.7.1.4). Catalysed by fructokinase: Q9L42_008150.
* D-Fructose 1,6-bisphosphate => D-Fructose 6-phosphate. D-Fructose 1,6-bisphosphate + H2O <=> D-Fructose 6-phosphate + Orthophosphate (R00762, EC 3.1.3.11). Catalysed by fructose-1,6-bisphosphatase I: Q9L42_008385.
* D-Fructose 6-phosphate <=> D-Fructose 1,6-bisphosphate. Diphosphate + D-Fructose 6-phosphate <=> Orthophosphate + D-Fructose 1,6-bisphosphate (R00764, EC 2.7.1.90). Catalysed by diphosphate-dependent phosphofructokinase: Q9L42_008950.
* D-Fructose 1,6-bisphosphate <=> D-Glyceraldehyde 3-phosphate. D-Fructose 1,6-bisphosphate <=> Glycerone phosphate + D-Glyceraldehyde 3-phosphate (R01068, EC 4.1.2.13). Catalysed by fructose-bisphosphate aldolase, class II: fbaA (Q9L42_008375), fba (Q9L42_009815).
* D-Glyceraldehyde 3-phosphate <=> Glycerone phosphate (R01015, EC 5.3.1.1). Catalysed by triosephosphate isomerase (TIM): tpiA (Q9L42_017325).
* D-Fructose 1-phosphate <=> Glycerone phosphate + D-Glyceraldehyde (R02568, EC 4.1.2.13). Catalysed by fructose-bisphosphate aldolase, class II: fbaA, fba.
* D-Fructose 1-phosphate => D-Fructose 1,6-bisphosphate. ATP + D-Fructose 1-phosphate <=> ADP + D-Fructose 1,6-bisphosphate (R13203, EC 2.7.1.56). Catalysed by 1-phosphofructokinase: Q9L42_008690.
* 2-(alpha-D-Mannosyl)-3-phosphoglycerate => 2-O-(alpha-D-Mannosyl)-D-glycerate. 2-(alpha-D-Mannosyl)-3-phosphoglycerate + H2O <=> 2-O-(alpha-D-Mannosyl)-D-glycerate + Orthophosphate (R05790, EC 3.1.3.70). Catalysed by mannosyl-3-phosphoglycerate phosphatase: Q9L42_009305.

The pathway described above: Fructose and mannose metabolism - Methylomarinum roseum
KEGG pathway mech00051
Class: Metabolism > Carbohydrate metabolism

## Modules complete in this genome
* GDP-L-Fuc biosynthesis, GDP-Man => GDP-L-Fuc (M01016)
* GDP-Man biosynthesis, Fru-6P => GDP-Man (M01000)
